Organism: Rattus norvegicus
EC: 3.2.1.14

Function:
Degrades chitin and chitotriose. May participate in the defense against nematodes, fungi and other pathogens. Plays a role in T-helper cell type 2 (Th2) immune response. Contributes to the response to IL-13 and inflammation in response to IL-13. Stimulates chemokine production by pulmonary epithelial cells. Protects lung epithelial cells against apoptosis and promotes phosphorylation of AKT1. Its function in the inflammatory response and in protecting cells against apoptosis is inhibited by allosamidin, suggesting that the function of this protein depends on carbohydrate binding (By similarity).

Reactions catalysed:
Chitin => Chitobiose
Chitin => N-Acetyl-D-glucosamine

Enzyme or complex: Chitotriosidase-1 (Acidic mammalian chitinase, Chia, UniProt Q6RY07)